# RNA processing > messenger ribonucleoparticle (mRNP) export > TREX-2 mRNP trafficking complex > component PCID2/Thp1

Organism: Capsicum annuum
Source: MapMan bin assignment (PLAZA 5.0)

Genes assigned to this bin (1):
- CAN.G1208.1

Identifier: 16.10.2.2
Parent bin: RNA processing > messenger ribonucleoparticle (mRNP) export > TREX-2 mRNP trafficking complex
